A KEGG organism pathway
Organism: Papaver somniferum (opium poppy) (Eukaryotes > Plants > Eudicots > Poppy family)
Genes are placed on KEGG's reference pathway by orthology. The organism may not use every step.

Reaction sequence 1
Step 1: UDP-glucose => UDP-4-dehydro-6-deoxy-D-glucose. UDP-glucose <=> UDP-4-dehydro-6-deoxy-D-glucose + H2O (R00293, EC 4.2.1.76). Catalysed by UDP-glucose 4,6-dehydratase: 113277780, 113289748, 113299937, 113361192.
Step 2: UDP-4-dehydro-6-deoxy-D-glucose <=> UDP-4-keto-rhamnose (R08704, EC 1.1.1.-, 5.1.3.-). Catalysed by 3,5-epimerase/4-reductase: 113274818, 113304323.
Step 3: UDP-4-keto-rhamnose => UDP-L-rhamnose. UDP-4-keto-rhamnose + NADPH + H+ <=> UDP-L-rhamnose + NADP+ (R08705, EC 1.1.1.-). Catalysed by 3,5-epimerase/4-reductase: 113274818, 113304323.

Reaction sequence 2
Step 1: GDP-mannose => GDP-4-dehydro-6-deoxy-D-mannose. GDP-mannose <=> GDP-4-dehydro-6-deoxy-D-mannose + H2O (R00888, EC 4.2.1.47). Catalysed by GDPmannose 4,6-dehydratase: 113288813, 113289839.
Step 2: GDP-4-dehydro-6-deoxy-D-mannose => GDP-L-fucose. GDP-L-fucose + NADP+ <=> GDP-4-dehydro-6-deoxy-D-mannose + NADPH + H+ (R05692, EC 1.1.1.271). Catalysed by GDP-L-fucose synthase: 113297824, 113301439.

Reaction sequence 3 (genes listed for only part of it)
Step 1: D-Ribulose 5-phosphate <=> D-Arabinose 5-phosphate. D-Arabinose 5-phosphate <=> D-Ribulose 5-phosphate (R01530, EC 5.3.1.13). Catalysed by arabinose-5-phosphate isomerase: 113318802, 113321986, 113321993, 113322003, 113328638, 113349917.
Step 2: D-Arabinose 5-phosphate => 3-Deoxy-D-manno-octulosonate 8-phosphate. 3-Deoxy-D-manno-octulosonate 8-phosphate + Orthophosphate <=> Phosphoenolpyruvate + D-Arabinose 5-phosphate + H2O (R03254, EC 2.5.1.55). Catalysed by 2-dehydro-3-deoxyphosphooctonate aldolase (KDO 8-P synthase): 113303864, 113318595, 113320282, 113330018.
Step 3: 3-Deoxy-D-manno-octulosonate 8-phosphate => 3-Deoxy-D-manno-octulosonate. Reaction R03350. No gene is listed for this step.
Step 4: 3-Deoxy-D-manno-octulosonate => CMP-3-deoxy-D-manno-octulosonate. CTP + 3-Deoxy-D-manno-octulosonate <=> Diphosphate + CMP-3-deoxy-D-manno-octulosonate (R03351, EC 2.7.7.38). Catalysed by 3-deoxy-manno-octulosonate cytidylyltransferase (CMP-KDO synthetase): 113277795, 113287634, 113306833.

Further reactions
  UDP-glucose => UDP-glucuronate. UDP-glucose + H2O + 2 NAD+ <=> UDP-glucuronate + 2 NADH + 2 H+ (R00286, EC 1.1.1.22). Catalysed by UDPglucose 6-dehydrogenase: 113275836, 113280215, 113281781, 113290028, 113300198, 113343078.
  D-Mannose 1-phosphate <=> GDP-mannose. GTP + D-Mannose 1-phosphate <=> Diphosphate + GDP-mannose (R00885, EC 2.7.7.13). Catalysed by mannose-1-phosphate guanylyltransferase: 113309766, 113313624, 113318579, 113322568, 113334137, 113343771, 113344683.
  Ferricytochrome b5 => Ferrocytochrome b5. NADH + 2 Ferricytochrome b5 <=> NAD+ + 2 Ferrocytochrome b5 + H+ (R00100, EC 1.6.2.2). Catalysed by cytochrome-b5 reductase: 113312012, 113321749, 113340854, 113341065, 113355713.
  D-Glucose 1-phosphate <=> UDP-glucose. UTP + D-Glucose 1-phosphate <=> Diphosphate + UDP-glucose (R00289, EC 2.7.7.64, 2.7.7.9). Catalysed by UTP--glucose-1-phosphate uridylyltransferase: 113298328, 113303175; UDP-sugar pyrophosphorylase: 113291734, 113326815, 113332494, 113358220; UTP---glucose-1-phosphate uridylyltransferase: 113284203, 113355430.
  N-Acetyl-alpha-D-glucosamine 1-phosphate => UDP-N-acetyl-alpha-D-glucosamine. UTP + N-Acetyl-alpha-D-glucosamine 1-phosphate <=> Diphosphate + UDP-N-acetyl-alpha-D-glucosamine (R00416, EC 2.7.7.23). Catalysed by UDP-N-acetylglucosamine/UDP-N-acetylgalactosamine diphosphorylase: 113287320, 113295293.

Name of this pathway: O-Antigen nucleotide sugar biosynthesis - Papaver somniferum (opium poppy)
KEGG pathway psom00541
Class: Metabolism > Glycan biosynthesis and metabolism

Modules complete in this genome
  GDP-L-Fuc biosynthesis, GDP-Man => GDP-L-Fuc (M01016)
  UDP-L-Rha biosynthesis, UDP-Glc => UDP-L-Rha (M01021)
